L-serine biosynthesis in Ascaris lumbricoides

Class: Amino-acid biosynthesis. Proteins placed by automatic annotation (unreviewed entries).

Sub-pathway: L-serine from 3-phospho-D-glycerate
Step 2 of 3: phosphoserine transaminase (EC 2.6.1.52). Genes: A0A0M3IBH7
  O-phospho-L-serine + 2-oxoglutarate = 3-phosphooxypyruvate + L-glutamate [RHEA:14329]
  4-(phosphooxy)-L-threonine + 2-oxoglutarate = (R)-3-hydroxy-2-oxo-4-phosphooxybutanoate + L-glutamate [RHEA:16573]

Not placed at a step:
Other members. Genes: A0A0M3I1W5
